Biosynthesis of various plant secondary metabolites - Anoxybacillus gonensis
KEGG pathway agn00999
Organism: Anoxybacillus gonensis (Prokaryotes > Bacteria > Bacilli > Anoxybacillus)
Projected from a reference pathway through KEGG orthologs, so not all of it need apply to this organism.
Only part of this genome's gene assignments is listed here.
Class: Metabolism > Biosynthesis of other secondary metabolites

[Reactions]
  L-Methionine => S-Adenosyl-L-methionine. Orthophosphate + Diphosphate + S-Adenosyl-L-methionine <=> ATP + L-Methionine + H2O (R00177, EC 2.5.1.6). Catalysed by S-adenosylmethionine synthetase: AFK25_12090.
  3-Dehydroshikimate => 3,5-Dehydroshikimate. 3-Dehydroshikimate + NADP+ <=> 3,5-Dehydroshikimate + NADPH + H+ (R12885, EC 1.1.1.25). Catalysed by shikimate dehydrogenase: AFK25_10485.
